Pyruvate metabolism - Actinoplanes ianthinogenes
KEGG pathway aih00620
Organism: Actinoplanes ianthinogenes (Prokaryotes > Bacteria > Actinomycetota > Actinoplanes)
Derived from the reference map by orthology, which does not show that the pathway is active here.
Class: Metabolism > Carbohydrate metabolism

Pyruvate oxidation, pyruvate => acetyl-CoA (module M00307, complete in this genome):
(1) Pyruvate + Thiamin diphosphate => 2-(alpha-Hydroxyethyl)thiamine diphosphate. Pyruvate + Thiamin diphosphate <=> 2-(alpha-Hydroxyethyl)thiamine diphosphate + CO2 (R00014, EC 1.2.4.1). Catalysed by pyruvate dehydrogenase E1 component: Aiant_57760.
(2) 2-(alpha-Hydroxyethyl)thiamine diphosphate + Enzyme N6-(lipoyl)lysine <=> [Dihydrolipoyllysine-residue acetyltransferase] S-acetyldihydrolipoyllysine + Thiamin diphosphate (R03270, EC 1.2.4.1). Catalysed by pyruvate dehydrogenase E1 component: Aiant_57760.
(3) [Dihydrolipoyllysine-residue acetyltransferase] S-acetyldihydrolipoyllysine <=> Acetyl-CoA + Enzyme N6-(dihydrolipoyl)lysine. Acetyl-CoA + Enzyme N6-(dihydrolipoyl)lysine <=> CoA + [Dihydrolipoyllysine-residue acetyltransferase] S-acetyldihydrolipoyllysine (R02569, EC 2.3.1.12). Catalysed by pyruvate dehydrogenase E2 component (dihydrolipoyllysine-residue acetyltransferase): sucB (Aiant_58720).
- Alternative to steps 1-3: Pyruvate => Acetyl-CoA. Pyruvate + CoA + NAD+ <=> Acetyl-CoA + CO2 + NADH + H+ (R00209, EC 1.2.1.104). Catalysed by pyruvate dehydrogenase E1 component: Aiant_57760; dihydrolipoyl dehydrogenase: pdhD_2 (Aiant_58730), pdhD_3 (Aiant_64800); pyruvate dehydrogenase E2 component (dihydrolipoyllysine-residue acetyltransferase): sucB. Alternatively: 2 Reduced ferredoxin + Acetyl-CoA + CO2 + 2 H+ <=> 2 Oxidized ferredoxin + Pyruvate + CoA (R01196, EC 1.2.7.11). Catalysed by 2-oxoglutarate/2-oxoacid ferredoxin oxidoreductase subunit alpha: Aiant_37100; 2-oxoglutarate/2-oxoacid ferredoxin oxidoreductase subunit beta: Aiant_37110.
(4) Enzyme N6-(dihydrolipoyl)lysine <=> Enzyme N6-(lipoyl)lysine. Enzyme N6-(dihydrolipoyl)lysine + NAD+ <=> Enzyme N6-(lipoyl)lysine + NADH + H+ (R07618, EC 1.8.1.4). Catalysed by dihydrolipoyl dehydrogenase: pdhD_2, pdhD_3.

Phosphate acetyltransferase-acetate kinase pathway, acetyl-CoA => acetate (module M00579, complete in this genome):
(1) Acetyl-CoA <=> Acetyl phosphate. Acetyl-CoA + Orthophosphate <=> CoA + Acetyl phosphate (R00230, EC 2.3.1.8). Catalysed by phosphate acetyltransferase: pta (Aiant_33850).
(2) Acetyl phosphate <=> Acetate. ATP + Acetate <=> ADP + Acetyl phosphate (R00315, EC 2.7.2.1). Catalysed by acetate kinase: ackA (Aiant_33840).

CAM (Crassulacean acid metabolism), dark (module M00168, complete in this genome):
(1) Phosphoenolpyruvate + CO2 => Oxaloacetate. Orthophosphate + Oxaloacetate <=> H2O + Phosphoenolpyruvate + CO2 (R00345, EC 4.1.1.31). Catalysed by phosphoenolpyruvate carboxylase: ppc (Aiant_50880).
(2) Oxaloacetate <=> (S)-Malate. (S)-Malate + NAD+ <=> Oxaloacetate + NADH + H+ (R00342, EC 1.1.1.37). Catalysed by malate dehydrogenase: mdh (Aiant_69560).

Further reactions:
- Pyruvate <=> Phosphoenolpyruvate. ATP + Pyruvate + Orthophosphate <=> AMP + Phosphoenolpyruvate + Diphosphate (R00206, EC 2.7.9.1). Catalysed by pyruvate, orthophosphate dikinase: Aiant_72010.
- Phosphoenolpyruvate => Pyruvate. ATP + Pyruvate <=> ADP + Phosphoenolpyruvate (R00200, EC 2.7.1.40). Catalysed by pyruvate kinase: pyk (Aiant_61490).
- Acetyl-CoA + Formate <=> Pyruvate. Acetyl-CoA + Formate <=> CoA + Pyruvate (R00212, EC 2.3.1.54). Catalysed by formate C-acetyltransferase: Aiant_65080.
- Acetate <=> Acetyl adenylate. ATP + Acetate <=> Diphosphate + Acetyl adenylate (R00316, EC 6.2.1.1). Catalysed by acetyl-CoA synthetase: acs (Aiant_28460), acsA (Aiant_45560).
- Acetyl adenylate <=> Acetyl-CoA. Acetyl adenylate + CoA <=> AMP + Acetyl-CoA (R00236, EC 6.2.1.1). Catalysed by acetyl-CoA synthetase: acs, acsA.
- Acetyl-CoA => Acetoacetyl-CoA. 2 Acetyl-CoA <=> CoA + Acetoacetyl-CoA (R00238, EC 2.3.1.9). Catalysed by acetyl-CoA C-acetyltransferase: atoB_1 (Aiant_13470), Aiant_16950, atoB_3 (Aiant_18680), Aiant_32580, atoB_4 (Aiant_51120), Aiant_70970, atoB_5 (Aiant_81110).
- Acetyl-CoA => (S)-Malate. (S)-Malate + CoA <=> Acetyl-CoA + H2O + Glyoxylate (R00472, EC 2.3.3.9). Catalysed by malate synthase: aceB_1 (Aiant_09010), aceB_2 (Aiant_23890).
- (S)-Malate <=> Pyruvate. (S)-Malate + NAD+ <=> Pyruvate + CO2 + NADH + H+ (R00214, EC 1.1.1.38). Catalysed by malate dehydrogenase (oxaloacetate-decarboxylating): sfcA (Aiant_29780), Aiant_33880.
- Pyruvate => Acetate. Pyruvate + Ubiquinone + H2O <=> Acetate + Ubiquinol + CO2 (R03145, EC 1.2.5.1). Catalysed by pyruvate dehydrogenase (quinone): Aiant_76940.
- Acetyl-CoA => Malonyl-CoA. ATP + Acetyl-CoA + HCO3- <=> ADP + Orthophosphate + Malonyl-CoA (R00742, EC 6.4.1.2). Catalysed by acetyl-CoA carboxylase, biotin carboxylase subunit: Aiant_43090, accC (Aiant_86660); acetyl-CoA carboxylase biotin carboxyl carrier protein: Aiant_34040, Aiant_86650; acetyl-CoA/propionyl-CoA/long-chain acyl-CoA carboxylase, biotin carboxylase, biotin carboxyl carrier protein: Aiant_35810; acetyl-CoA/propionyl-CoA carboxylase carboxyl transferase subunit: Aiant_57650.
- Acetyl-CoA => alpha-Isopropylmalate. alpha-Isopropylmalate + CoA <=> Acetyl-CoA + 3-Methyl-2-oxobutanoic acid + H2O (R01213, EC 2.3.3.13). Catalysed by 2-isopropylmalate synthase: leuA_1 (Aiant_25590), leuA_2 (Aiant_32000), leuA_3 (Aiant_39910), leuA_4 (Aiant_51980).
- Phosphoenolpyruvate => Pyruvate. Nucleoside triphosphate + Pyruvate <=> NDP + Phosphoenolpyruvate (R02320, EC 2.7.1.40). Catalysed by pyruvate kinase: pyk.
- Oxaloacetate <=> Phosphoenolpyruvate. GTP + Oxaloacetate <=> GDP + Phosphoenolpyruvate + CO2 (R00431, EC 4.1.1.32). Catalysed by phosphoenolpyruvate carboxykinase (GTP): pckG (Aiant_35640).
- Oxaloacetate <=> Phosphoenolpyruvate. ITP + Oxaloacetate <=> IDP + Phosphoenolpyruvate + CO2 (R00726, EC 4.1.1.32). Catalysed by phosphoenolpyruvate carboxykinase (GTP): pckG.
- (S)-Malate <=> Fumarate. (S)-Malate <=> Fumarate + H2O (R01082, EC 4.2.1.2). Catalysed by fumarate hydratase, class I: Aiant_38790; fumarate hydratase, class II: fumC (Aiant_38760).
- (S)-Lactate => Acetate. (S)-Lactate + Oxygen <=> Acetate + CO2 + H2O (R00319, EC 1.13.12.4). Catalysed by lactate 2-monooxygenase: Aiant_63170.
- Ethanol <=> Acetaldehyde. Ethanol + NADP+ <=> Acetaldehyde + NADPH + H+ (R00746, EC 1.1.1.2). Catalysed by alcohol dehydrogenase (NADP+): Aiant_78860.
- Acetaldehyde <=> Acetyl-CoA. Acetaldehyde + CoA + NAD+ <=> Acetyl-CoA + NADH + H+ (R00228, EC 1.2.1.10). Catalysed by acetaldehyde dehydrogenase / alcohol dehydrogenase: adhE (Aiant_89660); acetaldehyde dehydrogenase: Aiant_18950.
- Acetaldehyde <=> Acetate. Acetaldehyde + NAD+ + H2O <=> Acetate + NADH + H+ (R00710, EC 1.2.1.3). Catalysed by aldehyde dehydrogenase (NAD+): dhaS (Aiant_18370), Aiant_35190, Aiant_36110.
- Acetaldehyde <=> Acetate. Acetaldehyde + NADP+ + H2O <=> Acetate + NADPH + H+ (R00711, EC 1.2.1.-). Catalysed by aldehyde dehydrogenase: Aiant_52310.
- Ethanol <=> Acetaldehyde. Ethanol + NAD+ <=> Acetaldehyde + NADH + H+ (R00754, EC 1.1.1.1). Catalysed by S-(hydroxymethyl)glutathione dehydrogenase / alcohol dehydrogenase: Aiant_18310, Aiant_35180; acetaldehyde dehydrogenase / alcohol dehydrogenase: adhE; alcohol dehydrogenase, propanol-preferring: Aiant_18550.
- (R)-S-Lactoylglutathione => (R)-Lactate. (R)-S-Lactoylglutathione + H2O <=> Glutathione + (R)-Lactate (R01736, EC 3.1.2.6). Catalysed by hydroxyacylglutathione hydrolase: Aiant_22250.

Compounds on the reference map, across all species:
Pyruvate; Acetyl-CoA; Acetate; Oxaloacetate; Succinate; Formate; Thiamin diphosphate; Phosphoenolpyruvate; Malonyl-CoA; Acetaldehyde; Fumarate; (S)-Malate; (S)-Lactate; Acetyl phosphate; (R)-Lactate; Acetoacetyl-CoA; (S)-Lactaldehyde; Ethanol; Methylglyoxal; (R)-Lactaldehyde; (R)-2-Hydroxybutane-1,2,4-tricarboxylate; (R)-2-Ethylmalate; alpha-Isopropylmalate; Acetylenedicarboxylate; (R)-S-Lactoylglutathione; 2-Hydroxyethylenedicarboxylate; 2-(alpha-Hydroxyethyl)thiamine diphosphate; Acetyl adenylate; 2-Propylmalate; Enzyme N6-(lipoyl)lysine; Enzyme N6-(dihydrolipoyl)lysine; [Dihydrolipoyllysine-residue acetyltransferase] S-acetyldihydrolipoyllysine

Modules complete in this genome:
- Phosphate acetyltransferase-acetate kinase pathway, acetyl-CoA => acetate (M00579)
- CAM (Crassulacean acid metabolism), dark (M00168)
- Pyruvate oxidation, pyruvate => acetyl-CoA (M00307)

Related pathways:
- Glycolysis / Gluconeogenesis; Citrate cycle (TCA cycle); Fatty acid biosynthesis; Alanine, aspartate and glutamate metabolism; Glycine, serine and threonine metabolism; Valine, leucine and isoleucine biosynthesis; Lysine biosynthesis; Glyoxylate and dicarboxylate metabolism; Propanoate metabolism; Butanoate metabolism; Nicotinate and nicotinamide metabolism; Biosynthesis of type II polyketide backbone; Biosynthesis of enediyne antibiotics
